One subsystem of EMBL GEMs Legionella anisa FDAARGOS 200, a genome-scale metabolic model of Legionella anisa FDAARGOS 200: 20 reactions and 24 genes.
The model file names no subsystems; reactions are grouped by the subsystem or pathway that their identifiers have in BiGG, VMH, KEGG or MetaCyc, so a group may be only a fragment of its pathway.

reaction | equation | compartment | EC | gene rule | PMID
3-deoxy-D-arabino-heptulosonate 7-phosphate synthetase | D-Erythrose 4-phosphate + H2O + Phosphoenolpyruvate -> 2-Dehydro-3-deoxy-D-arabino-heptonate 7-phosphate + Phosphate | cytosol | 2.5.1.54 | DLD14_RS18310 or DLD14_RS15095 | -
3-dehydroquinate synthase | 2-Dehydro-3-deoxy-D-arabino-heptonate 7-phosphate -> 3-Dehydroquinate + Phosphate | cytosol | 4.2.3.4 | aroB or DLD14_RS14730 | -
3-dehydroquinate dehydratase, irreversible | 3-Dehydroquinate -> 3-Dehydroshikimate + H2O | cytosol | 4.2.1.10 | aroQ | -
Shikimate dehydrogenase | 3-Dehydroshikimate + H+ + Nicotinamide adenine dinucleotide phosphate - reduced <-> Nicotinamide adenine dinucleotide phosphate + Shikimate | cytosol | 1.1.1.282 | aroE | -
Shikimate kinase | ATP + Shikimate -> ADP + H+ + Shikimate 5-phosphate | cytosol | 2.7.1.71 | WP_014845050.1 or aroK or DLD14_RS14730 | -
3-phosphoshikimate 1-carboxyvinyltransferase | Phosphoenolpyruvate + Shikimate 5-phosphate <-> 5-O-(1-Carboxyvinyl)-3-phosphoshikimate + Phosphate | cytosol | 2.5.1.19 | aroA | -
Chorismate synthase | 5-O-(1-Carboxyvinyl)-3-phosphoshikimate -> Chorismate + Phosphate | cytosol | 4.2.3.5 | aroC | -
Anthranilate synthase | Chorismate + L-Glutamine -> Anthranilate + L-Glutamate + H+ + Pyruvate | cytosol | 4.1.3.27 | DLD14_RS09945 or DLD14_RS09155 or (DLD14_RS09945 and DLD14_RS13445) | -
Anthranilate phosphoribosyltransferase | Anthranilate + 5-Phospho-alpha-D-ribose 1-diphosphate -> Diphosphate + N-(5-Phospho-D-ribosyl)anthranilate | cytosol | 2.4.2.18 | DLD14_RS09945 or trpD | -
Phosphoribosylanthranilate isomerase (irreversible) | N-(5-Phospho-D-ribosyl)anthranilate -> 1-(2-Carboxyphenylamino)-1-deoxy-D-ribulose 5-phosphate | cytosol | 5.3.1.24 | DLD14_RS09490 | -
Indole-3-glycerol-phosphate synthase | 1-(2-Carboxyphenylamino)-1-deoxy-D-ribulose 5-phosphate + H+ -> C'-(3-Indolyl)-glycerol 3-phosphate + CO2 + H2O | cytosol | 4.1.1.48 | trpC | -
Tryptophan synthase (indoleglycerol phosphate) | C'-(3-Indolyl)-glycerol 3-phosphate + L-Serine -> Glyceraldehyde 3-phosphate + H2O + L-Tryptophan | cytosol | 4.2.1.20 | trpA and trpB | -
Tryptophan synthase (indoleglycerol phosphate) | C'-(3-Indolyl)-glycerol 3-phosphate -> Glyceraldehyde 3-phosphate + Indole | cytosol | 4.2.1.20 | trpA | -
Tryptophan synthase (indole) | Indole + L-Serine -> H2O + L-Tryptophan | cytosol | 4.2.1.20 | trpB | -
Phenylalanine transaminase | 2-Oxoglutarate + L-Phenylalanine <-> L-Glutamate + Phenylpyruvate | cytosol | 2.6.1.9 | DLD14_RS03270 or hisC or DLD14_RS16640 or DLD14_RS06255 | -
Tyrosine transaminase | 2-Oxoglutarate + L-Tyrosine <-> 3-(4-Hydroxyphenyl)pyruvate + L-Glutamate | cytosol | 2.6.1.1, 2.6.1.5, 2.6.1.57 | DLD14_RS03270 or hisC or DLD14_RS06255 | -
Indolepyruvate ferredoxin oxidoreductase (phenylpyvurate) | Coenzyme A + Phenylpyruvate + Ferredoxin (oxidized form 4:2) <-> CO2 + H+ + Phenylacetyl-CoA + Ferredoxin (reduced form 4:2) | cytosol | - | - | -
Chorismate mutase | Chorismate -> Prephenate | cytosol | 5.4.99.5 | DLD14_RS18305 or DLD14_RS18300 | -
Prephenate dehydrogenase | Nicotinamide adenine dinucleotide + Prephenate -> 3-(4-Hydroxyphenyl)pyruvate + CO2 + Nicotinamide adenine dinucleotide - reduced | cytosol | 1.3.1.12 | aroA | -
Prephenate dehydratase | H+ + Prephenate -> CO2 + H2O + Phenylpyruvate | cytosol | 4.2.1.91 | DLD14_RS18305 or DLD14_RS18300 | -

Genes: DLD14_RS09945, trpD, DLD14_RS09155, DLD14_RS13445, DLD14_RS18305, DLD14_RS18300, aroC, DLD14_RS18310, DLD14_RS15095, aroB, DLD14_RS14730, aroQ, trpC, DLD14_RS03270, hisC, DLD14_RS16640, DLD14_RS06255, aroA, DLD14_RS09490, aroE, WP_014845050.1, aroK, trpA, trpB

Subsystem: Tyrosine, Tryptophan, and Phenylalanine Metabolism